Glycine, serine and threonine metabolism - Candidatus Nanohalobium constans
KEGG pathway ncon00260
Organism: Candidatus Nanohalobium constans (Prokaryotes > Archaea > Nanohalarchaeota > Nanohalobium)
Derived from the reference map by orthology, which does not show that the pathway is active here.
Class: Metabolism > Amino acid metabolism

[Reactions]
Glycine <=> L-Serine. 5,10-Methylenetetrahydrofolate + Glycine + H2O <=> Tetrahydrofolate + L-Serine (R00945, EC 2.1.2.1). Catalysed by glycine hydroxymethyltransferase: glyA (LC1Nh_0157).
L-Serine => Pyruvate. L-Serine <=> Pyruvate + Ammonia (R00220, EC 4.3.1.19). Catalysed by threonine dehydratase: ilvA (LC1Nh_0072).
Dihydrolipoylprotein => Lipoylprotein. Dihydrolipoylprotein + NAD+ <=> Lipoylprotein + NADH + H+ (R03815, EC 1.8.1.4). Catalysed by dihydrolipoyl dehydrogenase: lpd (LC1Nh_0054).
L-Threonine => 2-Oxobutanoate. L-Threonine <=> 2-Oxobutanoate + Ammonia (R00996, EC 4.3.1.19). Catalysed by threonine dehydratase: ilvA.
2-Phospho-D-glycerate <=> 3-Phospho-D-glycerate (R01518, EC 5.4.2.12). Catalysed by 2,3-bisphosphoglycerate-independent phosphoglycerate mutase: gpmI (LC1Nh_0954).
